Organism: Rhodinocichla rosea. Proteins placed by automatic annotation (unreviewed entries).

Member: glucosylceramidase (EC 3.2.1.45); galactosylceramidase (EC 3.2.1.46). Genes: Gba_4 (RHOROS_R08333, A0A7K8SAA4)
  a beta-D-glucosyl-(1<->1')-N-acylsphing-4-enine + H2O = an N-acylsphing-4-enine + D-glucose [RHEA:13269]
  1-(beta-D-galactosyl)-N-dodecanoylsphing-4-enine + cholesterol = cholesteryl 3-beta-D-galactoside + N-dodecanoylsphing-4-enine [RHEA:70255]
  a beta-D-galactosyl-(1<->1')-N-acylsphing-4-enine + H2O = D-galactose + an N-acylsphing-4-enine [RHEA:14297]
  a beta-D-glucosyl-(1<->1')-N-acylsphing-4-enine + cholesterol = cholesteryl 3-beta-D-glucoside + an N-acylsphing-4-enine [RHEA:58264]
  beta-D-glucosyl-N-(9Z-octadecenoyl)-sphing-4E-enine + cholesterol = N-(9Z-octadecenoyl)-sphing-4-enine + cholesteryl 3-beta-D-glucoside [RHEA:58324]
  cholesteryl 3-beta-D-glucoside + H2O = cholesterol + D-glucose [RHEA:11956]
  a beta-D-galactosyl-(1<->1')-N-acylsphing-4-enine + cholesterol = cholesteryl 3-beta-D-galactoside + an N-acylsphing-4-enine [RHEA:70235]
  beta-D-glucosyl-(1<->1)-N-octadecanoylsphing-4-enine + cholesterol = cholesteryl 3-beta-D-glucoside + N-octadecanoylsphing-4-enine [RHEA:70311]
  beta-D-xylosyl-(1<->1')-N-(9Z-octadecenoyl)-sphing-4-enine + cholesterol = cholesteryl 3-beta-D-xyloside + N-(9Z-octadecenoyl)-sphing-4-enine [RHEA:70251]
  a beta-D-xylosyl-(1<->1')-N-acylsphing-4-enine + cholesterol = cholesteryl 3-beta-D-xyloside + an N-acylsphing-4-enine [RHEA:70239]
  beta-D-glucosyl-N-dodecanoylsphing-4-enine + cholesterol = N-dodecanoylsphing-4-enine + cholesteryl 3-beta-D-glucoside [RHEA:70307]
  beta-D-glucosyl-N-octanoylsphing-4E-enine + cholesterol = N-octanoylsphing-4-enine + cholesteryl 3-beta-D-glucoside [RHEA:70303]
  beta-D-glucosyl-(1<->1')-N-(15Z-tetracosenoyl)-sphing-4-enine + cholesterol = N-(15Z-tetracosenoyl)-sphing-4-enine + cholesteryl 3-beta-D-glucoside [RHEA:70315]
Member: galactosylceramidase (EC 3.2.1.46); glucosylceramidase (EC 3.2.1.45). Genes: Gba_2 (RHOROS_R08331, A0A7K8SBT9)
  a beta-D-galactosyl-(1<->1')-N-acylsphing-4-enine + H2O = D-galactose + an N-acylsphing-4-enine [RHEA:14297]
  cholesteryl 3-beta-D-glucoside + H2O = cholesterol + D-glucose [RHEA:11956]
  a beta-D-glucosyl-(1<->1')-N-acylsphing-4-enine + H2O = an N-acylsphing-4-enine + D-glucose [RHEA:13269]
  a beta-D-galactosyl-(1<->1')-N-acylsphing-4-enine + cholesterol = cholesteryl 3-beta-D-galactoside + an N-acylsphing-4-enine [RHEA:70235]
  1-(beta-D-galactosyl)-N-dodecanoylsphing-4-enine + cholesterol = cholesteryl 3-beta-D-galactoside + N-dodecanoylsphing-4-enine [RHEA:70255]
  a beta-D-glucosyl-(1<->1')-N-acylsphing-4-enine + cholesterol = cholesteryl 3-beta-D-glucoside + an N-acylsphing-4-enine [RHEA:58264]
  beta-D-glucosyl-N-(9Z-octadecenoyl)-sphing-4E-enine + cholesterol = N-(9Z-octadecenoyl)-sphing-4-enine + cholesteryl 3-beta-D-glucoside [RHEA:58324]
  beta-D-glucosyl-(1<->1)-N-octadecanoylsphing-4-enine + cholesterol = cholesteryl 3-beta-D-glucoside + N-octadecanoylsphing-4-enine [RHEA:70311]
  beta-D-glucosyl-N-dodecanoylsphing-4-enine + cholesterol = N-dodecanoylsphing-4-enine + cholesteryl 3-beta-D-glucoside [RHEA:70307]
  a beta-D-xylosyl-(1<->1')-N-acylsphing-4-enine + cholesterol = cholesteryl 3-beta-D-xyloside + an N-acylsphing-4-enine [RHEA:70239]
  beta-D-xylosyl-(1<->1')-N-(9Z-octadecenoyl)-sphing-4-enine + cholesterol = cholesteryl 3-beta-D-xyloside + N-(9Z-octadecenoyl)-sphing-4-enine [RHEA:70251]
  beta-D-glucosyl-N-octanoylsphing-4E-enine + cholesterol = N-octanoylsphing-4-enine + cholesteryl 3-beta-D-glucoside [RHEA:70303]
  beta-D-glucosyl-(1<->1')-N-(15Z-tetracosenoyl)-sphing-4-enine + cholesterol = N-(15Z-tetracosenoyl)-sphing-4-enine + cholesteryl 3-beta-D-glucoside [RHEA:70315]
Member: adrenodoxin-NADP(+) reductase (EC 1.18.1.6). Genes: Fdxr (RHOROS_R13768, A0A7K8RS91)
  2 reduced [adrenodoxin] + NADP(+) + H(+) = 2 oxidized [adrenodoxin] + NADPH [RHEA:42312]
Member: galactosylceramidase (EC 3.2.1.46); glucosylceramidase (EC 3.2.1.45). Genes: Gba_3 (RHOROS_R08332, A0A7K8SCA4)
  a beta-D-glucosyl-(1<->1')-N-acylsphing-4-enine + cholesterol = cholesteryl 3-beta-D-glucoside + an N-acylsphing-4-enine [RHEA:58264]
  1-(beta-D-galactosyl)-N-dodecanoylsphing-4-enine + cholesterol = cholesteryl 3-beta-D-galactoside + N-dodecanoylsphing-4-enine [RHEA:70255]
  a beta-D-galactosyl-(1<->1')-N-acylsphing-4-enine + cholesterol = cholesteryl 3-beta-D-galactoside + an N-acylsphing-4-enine [RHEA:70235]
  cholesteryl 3-beta-D-glucoside + H2O = cholesterol + D-glucose [RHEA:11956]
  beta-D-glucosyl-N-(9Z-octadecenoyl)-sphing-4E-enine + cholesterol = N-(9Z-octadecenoyl)-sphing-4-enine + cholesteryl 3-beta-D-glucoside [RHEA:58324]
  a beta-D-galactosyl-(1<->1')-N-acylsphing-4-enine + H2O = D-galactose + an N-acylsphing-4-enine [RHEA:14297]
  a beta-D-glucosyl-(1<->1')-N-acylsphing-4-enine + H2O = an N-acylsphing-4-enine + D-glucose [RHEA:13269]
  beta-D-xylosyl-(1<->1')-N-(9Z-octadecenoyl)-sphing-4-enine + cholesterol = cholesteryl 3-beta-D-xyloside + N-(9Z-octadecenoyl)-sphing-4-enine [RHEA:70251]
  beta-D-glucosyl-(1<->1)-N-octadecanoylsphing-4-enine + cholesterol = cholesteryl 3-beta-D-glucoside + N-octadecanoylsphing-4-enine [RHEA:70311]
  beta-D-glucosyl-N-dodecanoylsphing-4-enine + cholesterol = N-dodecanoylsphing-4-enine + cholesteryl 3-beta-D-glucoside [RHEA:70307]
  beta-D-glucosyl-N-octanoylsphing-4E-enine + cholesterol = N-octanoylsphing-4-enine + cholesteryl 3-beta-D-glucoside [RHEA:70303]
  beta-D-glucosyl-(1<->1')-N-(15Z-tetracosenoyl)-sphing-4-enine + cholesterol = N-(15Z-tetracosenoyl)-sphing-4-enine + cholesteryl 3-beta-D-glucoside [RHEA:70315]
  a beta-D-xylosyl-(1<->1')-N-acylsphing-4-enine + cholesterol = cholesteryl 3-beta-D-xyloside + an N-acylsphing-4-enine [RHEA:70239]
Member: galactosylceramidase (EC 3.2.1.46); glucosylceramidase (EC 3.2.1.45). Genes: Gba_0 (RHOROS_R08326, A0A7K8SCA2)
  a beta-D-galactosyl-(1<->1')-N-acylsphing-4-enine + cholesterol = cholesteryl 3-beta-D-galactoside + an N-acylsphing-4-enine [RHEA:70235]
  a beta-D-galactosyl-(1<->1')-N-acylsphing-4-enine + H2O = D-galactose + an N-acylsphing-4-enine [RHEA:14297]
  1-(beta-D-galactosyl)-N-dodecanoylsphing-4-enine + cholesterol = cholesteryl 3-beta-D-galactoside + N-dodecanoylsphing-4-enine [RHEA:70255]
  beta-D-glucosyl-N-(9Z-octadecenoyl)-sphing-4E-enine + cholesterol = N-(9Z-octadecenoyl)-sphing-4-enine + cholesteryl 3-beta-D-glucoside [RHEA:58324]
  a beta-D-glucosyl-(1<->1')-N-acylsphing-4-enine + cholesterol = cholesteryl 3-beta-D-glucoside + an N-acylsphing-4-enine [RHEA:58264]
  a beta-D-glucosyl-(1<->1')-N-acylsphing-4-enine + H2O = an N-acylsphing-4-enine + D-glucose [RHEA:13269]
  cholesteryl 3-beta-D-glucoside + H2O = cholesterol + D-glucose [RHEA:11956]
  a beta-D-xylosyl-(1<->1')-N-acylsphing-4-enine + cholesterol = cholesteryl 3-beta-D-xyloside + an N-acylsphing-4-enine [RHEA:70239]
  beta-D-xylosyl-(1<->1')-N-(9Z-octadecenoyl)-sphing-4-enine + cholesterol = cholesteryl 3-beta-D-xyloside + N-(9Z-octadecenoyl)-sphing-4-enine [RHEA:70251]
  beta-D-glucosyl-(1<->1)-N-octadecanoylsphing-4-enine + cholesterol = cholesteryl 3-beta-D-glucoside + N-octadecanoylsphing-4-enine [RHEA:70311]
  beta-D-glucosyl-N-dodecanoylsphing-4-enine + cholesterol = N-dodecanoylsphing-4-enine + cholesteryl 3-beta-D-glucoside [RHEA:70307]
  beta-D-glucosyl-N-octanoylsphing-4E-enine + cholesterol = N-octanoylsphing-4-enine + cholesteryl 3-beta-D-glucoside [RHEA:70303]
  beta-D-glucosyl-(1<->1')-N-(15Z-tetracosenoyl)-sphing-4-enine + cholesterol = N-(15Z-tetracosenoyl)-sphing-4-enine + cholesteryl 3-beta-D-glucoside [RHEA:70315]
Member: glucosylceramidase (EC 3.2.1.45); galactosylceramidase (EC 3.2.1.46). Genes: Gba_1 (RHOROS_R08327, A0A7K8SAG6)
  1-(beta-D-galactosyl)-N-dodecanoylsphing-4-enine + cholesterol = cholesteryl 3-beta-D-galactoside + N-dodecanoylsphing-4-enine [RHEA:70255]
  beta-D-glucosyl-N-(9Z-octadecenoyl)-sphing-4E-enine + cholesterol = N-(9Z-octadecenoyl)-sphing-4-enine + cholesteryl 3-beta-D-glucoside [RHEA:58324]
  a beta-D-galactosyl-(1<->1')-N-acylsphing-4-enine + cholesterol = cholesteryl 3-beta-D-galactoside + an N-acylsphing-4-enine [RHEA:70235]
  a beta-D-glucosyl-(1<->1')-N-acylsphing-4-enine + H2O = an N-acylsphing-4-enine + D-glucose [RHEA:13269]
  cholesteryl 3-beta-D-glucoside + H2O = cholesterol + D-glucose [RHEA:11956]
  a beta-D-galactosyl-(1<->1')-N-acylsphing-4-enine + H2O = D-galactose + an N-acylsphing-4-enine [RHEA:14297]
  a beta-D-glucosyl-(1<->1')-N-acylsphing-4-enine + cholesterol = cholesteryl 3-beta-D-glucoside + an N-acylsphing-4-enine [RHEA:58264]
  beta-D-xylosyl-(1<->1')-N-(9Z-octadecenoyl)-sphing-4-enine + cholesterol = cholesteryl 3-beta-D-xyloside + N-(9Z-octadecenoyl)-sphing-4-enine [RHEA:70251]
  beta-D-glucosyl-(1<->1)-N-octadecanoylsphing-4-enine + cholesterol = cholesteryl 3-beta-D-glucoside + N-octadecanoylsphing-4-enine [RHEA:70311]
  beta-D-glucosyl-N-dodecanoylsphing-4-enine + cholesterol = N-dodecanoylsphing-4-enine + cholesteryl 3-beta-D-glucoside [RHEA:70307]
  beta-D-glucosyl-N-octanoylsphing-4E-enine + cholesterol = N-octanoylsphing-4-enine + cholesteryl 3-beta-D-glucoside [RHEA:70303]
  beta-D-glucosyl-(1<->1')-N-(15Z-tetracosenoyl)-sphing-4-enine + cholesterol = N-(15Z-tetracosenoyl)-sphing-4-enine + cholesteryl 3-beta-D-glucoside [RHEA:70315]
  a beta-D-xylosyl-(1<->1')-N-acylsphing-4-enine + cholesterol = cholesteryl 3-beta-D-xyloside + an N-acylsphing-4-enine [RHEA:70239]
Other members. Genes: Star (RHOROS_R08307, A0A7K8RVZ8)

Pathway: cholesterol metabolism (steroid metabolism) in Rhodinocichla rosea.
